Organism: Micromonospora citrea. Proteins placed by automatic annotation (unreviewed entries).

Sub-pathway: UDP-alpha-D-glucuronate from UDP-alpha-D-glucose
Step 1 of 1: UDP-glucose 6-dehydrogenase (EC 1.1.1.22). Genes: GA0070606_2272 (A0A1C6UKG3)
  UDP-alpha-D-glucose + 2 NAD(+) + H2O = UDP-alpha-D-glucuronate + 2 NADH + 3 H(+) [RHEA:23596]

Pathway: UDP-alpha-D-glucuronate biosynthesis (nucleotide-sugar biosynthesis) in Micromonospora citrea.
